Glycolate biosynthesis in Bradyrhizobium sacchari

Class: Organic acid metabolism. Proteins placed by automatic annotation (unreviewed entries).

Sub-pathway: glycolate from 2-phosphoglycolate
Step 1 of 1: phosphoglycolate phosphatase (EC 3.1.3.18). Genes: FBZ95_101982 (A0A560KMY6)
  2-phosphoglycolate + H2O = glycolate + phosphate [RHEA:14369]
